Organism: Aquilegia oxysepala
Source: MapMan bin assignment (PLAZA 5.0)

Genes assigned to this bin (2):
- Aqoxy5G00240
- Aqoxy5G00239

MapMan bin: Protein modification > phosphorylation > CAMK protein kinase superfamily > PEP carboxylase kinase (PPCK)
Identifier: 18.4.5.7
Parent bin: Protein modification > phosphorylation > CAMK protein kinase superfamily
